Organism: Scleroderma citrinum Foug A. Proteins placed by automatic annotation (unreviewed entries).

Sub-pathway: chorismate from D-erythrose 4-phosphate and phosphoenolpyruvate
Step 1 of 7: 3-deoxy-7-phosphoheptulonate synthase (EC 2.5.1.54). Genes: SCLCIDRAFT_1211861 (A0A0C3EC09)
  D-erythrose 4-phosphate + phosphoenolpyruvate + H2O = 7-phospho-2-dehydro-3-deoxy-D-arabino-heptonate + phosphate [RHEA:14717]
Step 6 of 7: 3-phosphoshikimate 1-carboxyvinyltransferase (EC 2.5.1.19); 3-dehydroquinate synthase (EC 4.2.3.4); 3-dehydroquinate dehydratase (EC 4.2.1.10); shikimate dehydrogenase (NADP(+)) (EC 1.1.1.25); shikimate kinase (EC 2.7.1.71). Genes: SCLCIDRAFT_1221166 (A0A0C3D3G5)
  3-phosphoshikimate + phosphoenolpyruvate = 5-O-(1-carboxyvinyl)-3-phosphoshikimate + phosphate [RHEA:21256]
  7-phospho-2-dehydro-3-deoxy-D-arabino-heptonate = 3-dehydroquinate + phosphate [RHEA:21968]
  3-dehydroquinate = 3-dehydroshikimate + H2O [RHEA:21096]
  shikimate + NADP(+) = 3-dehydroshikimate + NADPH + H(+) [RHEA:17737]
  shikimate + ATP = 3-phosphoshikimate + ADP + H(+) [RHEA:13121]
Step 7 of 7: chorismate synthase (EC 4.2.3.5). Genes: SCLCIDRAFT_1224305 (A0A0C3CSX1)
  5-O-(1-carboxyvinyl)-3-phosphoshikimate = chorismate + phosphate [RHEA:21020]

Pathway: chorismate biosynthesis (metabolic intermediate biosynthesis) in Scleroderma citrinum Foug A.
